Tupanvirus deep ocean
=====================

Carbohydrate-active enzymes of this genome, by CAZy family (locus or protein name [GenBank protein]).
Taxonomy ID: 2126984
Lineage: Viruses; Varidnaviria; Bamfordvirae; Nucleocytoviricota; Megaviricetes; Imitervirales; Orthomivirineae; Mimiviridae; Megamimivirinae; Tupanvirus; Tupanvirus altamarinense
Glycoside Hydrolases (GH) in 4 proteins; GlycosylTransferases (GT) in 13 proteins; Carbohydrate-Binding Modules (CBM) in 5 proteins

GH18
  ORF [AUL79865.3]
GH152
  ORF [XWV25983.1]
GT2
  ORF [XWV25916.1]
  ORF [XWV26695.1]
GT4
  glycosyl transferase [XWV26868.1]
GT4+GT4+GT4
  glycosyltransferases group 1 [XWV26174.1]
GT8
  glycosyltransferase [XWV26918.1]
GT25
  ORF [XWV26224.1]
  ORF [XWV26594.1]
  glycosyltransferase family 25 [XWV25748.1]
GT32
  glycosyl transferase [XWV26222.1]
  mannosyl phosphorylinositol ceramide synthase SUR1 [XWV26823.1]
  glycosyltransferase [XWV26812.1]
GTnc
  ORF [XWV26902.1]
GTnc+GTnc
  ORF [XWV26647.1]
CBM2+GH18
  chitinase, GH18 family [XWV25917.1]
  ORF [XWV25786.1]
CBM13
  ORF [XWV26229.1]
  ORF [XWV26032.1]
CBM16
  ORF [XWV26798.1]